Lipoprotein biosynthesis (N-acyl transfer) in Methylobacterium aquaticum

Class: Protein modification. Proteins placed by automatic annotation (unreviewed entries).

Member: apolipoprotein N-acyltransferase (EC 2.3.1.269). Genes: lnt (Maq22A_1p32140, A0A0C6FT93), lnt (VP06_20700, A0A0J6S6N3)
  N-terminal S-1,2-diacyl-sn-glyceryl-L-cysteinyl-[lipoprotein] + a glycerophospholipid = N-acyl-S-1,2-diacyl-sn-glyceryl-L-cysteinyl-[lipoprotein] + a 2-acyl-sn-glycero-3-phospholipid + H(+) [RHEA:48228]
